Neuroinflammation
Organism: Mus musculus. WikiPathways WP4919.
This pathway was inferred from Homo sapiens pathway WP4919.gpml (WP4919_r140179) with a 82.0% conversion rate.
Classified as: regulatory pathway pertinent to the brain; neuron; stress response pathway; signaling pathway

Neuroinflammation is inflammation specific to parts of the central nervous system. It can be triggered by external or internal factors, such as UV damage, inflammatory cytokines and oxidative stress. Stress on the cell leads to activation of inflammatory response pathways that involve several transcription factors such as AP-1 and NFkB, which will lead to the transcription of several proteins and/or cytokines.

Interactions:
- Oxidative Stress, inflammatory cytokines, UV -> Tlr4
- Oxidative Stress, inflammatory cytokines, UV -> PI3K
- Oxidative Stress, inflammatory cytokines, UV -> Mapk8
- Oxidative Stress, inflammatory cytokines, UV -> Mapk14
- Tlr4 -> Mapk8
- Mapk8 -> Jun [nucleus]
- Jun [nucleus] binds Fos:Jun complex
- Fos:Jun complex drives transcription or translation of (mt-Co2 (COX2), mt-Co1 (COX1))
- PI3K -> Mtor
- PI3K -> AKT
- Mtor -> Chuk
- Chuk binds (Ascc1, Rela, Nfkbia)
- (Ascc1, Rela, Nfkbia) modifies (Ascc1, Rela, Nfkbia)
- (Ascc1, Rela, Nfkbia) -> nucleus
- (Ascc1, Rela, Nfkbia) -> Proteolysis and IkB degradation
- AKT -> Chuk
- Mapk14 => AKT
- Mapk14 drives transcription or translation of Nos2
- Nos2 -> (Calmodulin, Ca²⁺)
- mitochondria -> [ROS]
- [ROS] => Ascc1:Rela complex
- Ascc1:Rela complex drives transcription or translation of Cytokines
- Ascc1:Rela complex drives transcription or translation of mt-Co2 (COX2) (PMID 29158945)
- L-arginine + NADPH + O₂ -> NO + L-citrulline + NADP+
- NO + H₂O -> Nitrate + O₂
- Nitrate + NADPH -> Nitrite + NADP+ (catalysed by Nitrate reductase)

Also drawn, without a connecting line: 2xAscc1 complex; 2xRela complex; Nfkbia; TNF-α; IL-1B

Genes and proteins (13): Mapk8, COX2, Ascc1, Rela, COX1, Jun, Fos, Chuk, Mapk14, Nos2, Mtor, Nfkbia, Tlr4

Metabolites: Calmodulin, L-arginine, NADPH, Nitrate, Ca²⁺, Nitrite, NO, O₂, L-citrulline, NADP+, H₂O

Linked pathways: ROS
Diagram labels: AP-1; NF-κB; Ubiquination and phosphorylation; Proteins
Literature for components:
- Mapk14: PMID 25012593
References:
- Xing B et al. (2015) Inhibition of neuronal p38α, but not p38β MAPK, provides neuroprotection against three different neurotoxic insults. J Mol Neurosci. PMID 25012593
- Shabab T et al. (2017) Neuroinflammation pathways: a general review. Int J Neurosci. PMID 27412492
- Liu T et al. (2017) NF-κB signaling in inflammation. Signal Transduct Target Ther. PMID 29158945